Aromatic amino acid biosynthesis in Candidatus Fonsibacter ubiquis LSUCC0530

Genome GCF_002688585.1 (Alphaproteobacteria); 17 of 23 orthologous groups present.

- AroG2, 3-deoxy-D-arabino-heptulosonate 7-phosphate (DAHP) synthase (COG3200; EC 2.5.1.54): CR143_RS01990 (WP_099340178.1, 458 aa)
- AroB, 3-dehydroquinate synthetase (COG0337; EC 4.2.3.4): CR143_RS00145 (WP_099339834.1, 368 aa), CR143_RS01025 (WP_099339998.1, 367 aa)
- AroQ, 3-dehydroquinate dehydratase (COG0757; EC 4.2.1.10): CR143_RS03570 (WP_099341005.1, 146 aa)
- AroE, Shikimate 5-dehydrogenase (COG0169; EC 1.1.1.25): CR143_RS05965 (WP_099340910.1, 275 aa)
- AroK, Shikimate kinase (COG0703; EC 2.7.1.71): CR143_RS00150 (WP_099339835.1, 174 aa)
- AroA, 5-enolpyruvylshikimate-3-phosphate synthase (COG0128; EC 2.5.1.19): CR143_RS00795 (WP_099339957.1, 432 aa)
- AroC, Chorismate synthase (COG0082; EC 4.2.3.5): CR143_RS04050 (WP_099340556.1, 361 aa)
- PheA, Chorismate mutase (COG1605; EC 5.4.99.5): CR143_RS02715 (WP_099340307.1, 90 aa)
- PheA2, Prephenate dehydratase (COG0077; EC 4.2.1.51): CR143_RS05350 (WP_099340795.1, 278 aa)
- TyrA, Prephenate dehydrogenase (COG0287; EC 1.3.1.12): CR143_RS05470 (WP_099340816.1, 300 aa)
- TrpE, Anthranilate/para-aminobenzoate synthases component I (COG0147): CR143_RS03180 (WP_099340391.1, 486 aa)
- PabA, Anthranilate/para-aminobenzoate synthase component II (glutamine amidotransferase) (COG0512): CR143_RS03185 (WP_099340392.1, 190 aa)
- TrpD, Anthranilate phosphoribosyltransferase glycosyltransferase domain (COG0547; EC 2.4.2.18): CR143_RS03190 (WP_239923104.1, 331 aa)
- TrpF, Phosphoribosylanthranilate isomerase (COG0135; EC 5.3.1.24): CR143_RS00770 (WP_099339952.1, 202 aa)
- TrpC, Indole-3-glycerol phosphate synthase (COG0134; EC 4.1.1.48): CR143_RS03195 (WP_099340394.1, 256 aa)
- TrpA, Tryptophan synthase alpha chain (COG0159; EC 4.2.1.20): CR143_RS00760 (WP_099339950.1, 266 aa)
- TrpB, Tryptophan synthase beta chain (COG0133; EC 4.2.1.20): CR143_RS00765 (WP_099339951.1, 412 aa)
Not found in this genome: AroGA (COG2876), AroG1 (COG0722), AroD (COG0710), AroK2 (COG1685), AroH (COG4401), TrpB2 (COG1350)
